MapMan bin: RNA biosynthesis > RNA polymerase II-dependent transcription > ELONGATOR transcription elongation complex > ELP3 component
Species: Cyanidioschyzon merolae
Database: MapMan bin assignment (Mercator4 X4, Ensembl Plants 39)
Identifier: 15.3.7.3
Parent bin: RNA biosynthesis > RNA polymerase II-dependent transcription > ELONGATOR transcription elongation complex

Genes assigned to this bin (1):
- CYME_CMM094C (elongator protein Elp3p)
